One subsystem of EMBL GEMs Kutzneria albida DSM 43870, a genome-scale metabolic model of Kutzneria albida DSM 43870: 5 reactions and 2 genes.
The model file names no subsystems; reactions are grouped by the subsystem or pathway that their identifiers have in BiGG, VMH, KEGG or MetaCyc, so a group may be only a fragment of its pathway.

- Farnesyl diphosphate + 7 Isopentenyl diphosphate → 7 Diphosphate + (E,E,E,E,E,E,E,Z,Z) Decaprenyl diphosphate in the cytosol. DCPDPS, no gene assigned.
- Isopentenyl diphosphate + (E,E,E,E,E,E,E,Z,Z) Decaprenyl diphosphate → Diphosphate + Undecaprenyl diphosphate in the cytosol. UDPDPS2, encoded by WP_025355283.1.
- Farnesyl diphosphate + 7 Isopentenyl diphosphate → 7 Diphosphate + All trans Decaprenyl diphosphate in the cytosol. Decaprenyl synthase (EC 2.5.1.91), no gene assigned.
- Isopentenyl diphosphate + All trans Decaprenyl diphosphate → Diphosphate + Undecaprenyl diphosphate in the cytosol. Undecaprenyl-diphosphate synthase, encoded by WP_025355283.1.
- 2-C-methyl-D-erythritol 2,4-cyclodiphosphate + H+ → 1-hydroxy-2-methyl-2-(E)-butenyl 4-diphosphate + H2O in the cytosol. 2C-methyl-D-erythritol 2,4 cyclodiphosphate dehydratase, encoded by WP_081789303.1.

Subsystem: Polyprenyl Metabolism